Organism: Ogataea parapolymorpha DL-1. Proteins placed by automatic annotation (unreviewed entries).

Other members. Genes: HPODL_02032 (W1QKF0)

Pathway: L-lysine degradation via saccharopine pathway (amino-acid degradation) in Ogataea parapolymorpha DL-1.
